Pathway: C5-Branched dibasic acid metabolism - Methanopyrus kandleri
KEGG pathway mka00660
Organism: Methanopyrus kandleri (Prokaryotes > Archaea > Methanobacteriota > Methanopyrus)
Projected from a reference pathway through KEGG orthologs, so not all of it need apply to this organism.
Class: Metabolism > Carbohydrate metabolism

Isoleucine biosynthesis, pyruvate => 2-oxobutanoate (module M00535, complete in this genome)
1) Pyruvate => (R)-2-Methylmalate. Acetyl-CoA + Pyruvate + H2O <=> (R)-2-Methylmalate + CoA (R07399, EC 2.3.3.21). Catalysed by (R)-citramalate synthase: MK0275.
2) (R)-2-Methylmalate <=> 2-Methylmaleate. (R)-2-Methylmalate <=> 2-Methylmaleate + H2O (R03896, EC 4.2.1.35). Catalysed by 3-isopropylmalate/(R)-2-methylmalate dehydratase large subunit: leuC_1 (MK1440); 3-isopropylmalate/(R)-2-methylmalate dehydratase small subunit: leuD_1 (MK0781).
3) 2-Methylmaleate <=> D-erythro-3-Methylmalate. 2-Methylmaleate + H2O <=> D-erythro-3-Methylmalate (R03898, EC 4.2.1.35). Catalysed by 3-isopropylmalate/(R)-2-methylmalate dehydratase large subunit: leuC_1; 3-isopropylmalate/(R)-2-methylmalate dehydratase small subunit: leuD_1.
4) D-erythro-3-Methylmalate <=> 2-Oxobutanoate. 2-Oxobutanoate + CO2 + NADH + H+ <=> D-erythro-3-Methylmalate + NAD+ (R00994, EC 1.1.1.85). Catalysed by 3-isopropylmalate dehydrogenase: leuB_1 (MK0782).

Further reactions
- Pyruvate => (S)-2-Acetolactate. (S)-2-Acetolactate + CO2 <=> 2 Pyruvate (R00226, EC 2.2.1.6). Catalysed by acetolactate synthase I/II/III large subunit: ilvB_2 (MK0531), MK1236; acetolactate synthase I/III small subunit: ilvH (MK0545).
- Itaconate <=> Itaconyl-CoA. ATP + Itaconate + CoA <=> ADP + Orthophosphate + Itaconyl-CoA (R02404, EC 6.2.1.5). Catalysed by succinyl-CoA synthetase alpha subunit: sucD (MK0732); succinyl-CoA synthetase beta subunit: sucC (MK0731).

Modules complete in this genome
- Isoleucine biosynthesis, pyruvate => 2-oxobutanoate (M00535)
